# RNA processing > pre-mRNA splicing > U1/U2/U4/U5-associated Sm accessory ribonucleoprotein complex

Organism: Vaccinium macrocarpon
Source: MapMan bin assignment (PLAZA 5.0)

RNA processing > pre-mRNA splicing > U1/U2/U4/U5-associated Sm accessory ribonucleoprotein complex > component Sm-D1 (3):
- vmacro11632
- vmacro14929
- vmacro02561

RNA processing > pre-mRNA splicing > U1/U2/U4/U5-associated Sm accessory ribonucleoprotein complex > component Sm-D2 (2):
- vmacro02450
- vmacro15012

RNA processing > pre-mRNA splicing > U1/U2/U4/U5-associated Sm accessory ribonucleoprotein complex > component Sm-D3 (2):
- vmacro04406
- vmacro21807

RNA processing > pre-mRNA splicing > U1/U2/U4/U5-associated Sm accessory ribonucleoprotein complex > component Sm-E (2):
- vmacro18702
- vmacro08527

RNA processing > pre-mRNA splicing > U1/U2/U4/U5-associated Sm accessory ribonucleoprotein complex > component Sm-F (2):
- vmacro07198
- vmacro10261

RNA processing > pre-mRNA splicing > U1/U2/U4/U5-associated Sm accessory ribonucleoprotein complex > component Sm-G (2):
vmacro08870, vmacro12394

Identifier: 16.2.2
Parent bin: RNA processing > pre-mRNA splicing
Child terms with annotated genes: RNA processing > pre-mRNA splicing > U1/U2/U4/U5-associated Sm accessory ribonucleoprotein complex > component Sm-D1 (3); RNA processing > pre-mRNA splicing > U1/U2/U4/U5-associated Sm accessory ribonucleoprotein complex > component Sm-D2 (2); RNA processing > pre-mRNA splicing > U1/U2/U4/U5-associated Sm accessory ribonucleoprotein complex > component Sm-D3 (2); RNA processing > pre-mRNA splicing > U1/U2/U4/U5-associated Sm accessory ribonucleoprotein complex > component Sm-E (2); RNA processing > pre-mRNA splicing > U1/U2/U4/U5-associated Sm accessory ribonucleoprotein complex > component Sm-F (2); RNA processing > pre-mRNA splicing > U1/U2/U4/U5-associated Sm accessory ribonucleoprotein complex > component Sm-G (2)
